A KEGG organism pathway
Organism: Dactylosporangium fulvum (Prokaryotes > Bacteria > Actinomycetota > Dactylosporangium)
Projected from a reference pathway through KEGG orthologs, so not all of it need apply to this organism.

Reactions:
Chorismate <=> Isochorismate (R01717, EC 5.4.4.2). Catalysed by isochorismate synthase: Dfulv_14760.
Isochorismate => (2S,3S)-2,3-Dihydro-2,3-dihydroxybenzoate. Isochorismate + H2O <=> (2S,3S)-2,3-Dihydro-2,3-dihydroxybenzoate + Pyruvate (R03037, EC 3.3.2.1). Catalysed by bifunctional isochorismate lyase / aryl carrier protein: Dfulv_14770, Dfulv_30505.
(2S,3S)-2,3-Dihydro-2,3-dihydroxybenzoate => 2,3-Dihydroxybenzoate. (2S,3S)-2,3-Dihydro-2,3-dihydroxybenzoate + NAD+ <=> 2,3-Dihydroxybenzoate + NADH + H+ (R01505, EC 1.3.1.28). Catalysed by 2,3-dihydro-2,3-dihydroxybenzoate dehydrogenase: Dfulv_14755, Dfulv_24060.
2,3-Dihydroxybenzoate => Enterochelin. 6 ATP + 3 2,3-Dihydroxybenzoate + 3 L-Serine <=> Enterochelin + 6 AMP + 6 Diphosphate (R07644, EC 6.3.2.14). Catalysed by bifunctional isochorismate lyase / aryl carrier protein: Dfulv_14770, Dfulv_30505; enterobactin synthetase component D / holo-[acyl-carrier protein] synthase: Dfulv_28950; 2,3-dihydroxybenzoate---[aryl-carrier protein] ligase: Dfulv_14540, Dfulv_14620, Dfulv_14765.

The pathway described above: Biosynthesis of siderophore group nonribosomal peptides - Dactylosporangium fulvum
KEGG pathway dfu01053
Class: Metabolism > Metabolism of terpenoids and polyketides
